Gut microbiome atlas model msp_1135: Citrate cycle (TCA cycle)
Organism: unclassified Clostridiales 2 (metagenomic species pangenome msp_1135)
4 reactions.
The model file names no subsystems; reactions are grouped by the subsystem or pathway that their identifiers have in BiGG, VMH, KEGG or MetaCyc, so a group may be only a fragment of its pathway.

1. Pyruvate:carbon-dioxide ligase (ADP-forming) (rxn00250), EC 6.4.1.1
   ATP + Pyruvate + H2CO3 <=> ADP + Phosphate + Oxaloacetate + H+  (cytosol)

2. (S)-Malate hydro-lyase (rxn00799), EC 4.2.1.2
   L-Malate <=> H2O + Fumarate  (cytosol)

3. Succinate:ubiquinone oxidoreductase (rxn06109), EC 1.3.5.1
   Succinate + Q <=> Fumarate + QH2  (cytosol)

4. 2-oxoglutarate:ferredoxin oxidoreductase (decarboxylating) (rxn14048), EC 1.2.7.3
   CoA + 2-Oxoglutarate + 2 Oxidizedferredoxin => CO2 + 2 H+ + Succinyl-CoA + 2 Reducedferredoxin  (cytosol)